Pentose phosphate pathway in Corynebacterium ureicelerivorans

Class: Carbohydrate degradation. Proteins placed by automatic annotation (unreviewed entries).

Sub-pathway: D-glyceraldehyde 3-phosphate and beta-D-fructose 6-phosphate from D-ribose 5-phosphate and D-xylulose 5-phosphate (non-oxidative stage)
Step 2 of 3: transaldolase (EC 2.2.1.2). Genes: tal (CUREI_06410, A0A077HL59)
  D-sedoheptulose 7-phosphate + D-glyceraldehyde 3-phosphate = D-erythrose 4-phosphate + beta-D-fructose 6-phosphate [RHEA:17053]

Sub-pathway: D-ribulose 5-phosphate from D-glucose 6-phosphate (oxidative stage)
Step 1 of 3: glucose-6-phosphate dehydrogenase (NADP(+)) (EC 1.1.1.49); glucose-6-phosphate dehydrogenase [NAD(P)(+)] (EC 1.1.1.363). Genes: zwf (CUREI_06415, A0A077HKY0)
  D-glucose 6-phosphate + NADP(+) = 6-phospho-D-glucono-1,5-lactone + NADPH + H(+) [RHEA:15841]
Step 2 of 3: 6-phosphogluconolactonase (EC 3.1.1.31). Genes: pgl (CUREI_06425, A0A077HQL5)
  6-phospho-D-glucono-1,5-lactone + H2O = 6-phospho-D-gluconate + H(+) [RHEA:12556]
Step 3 of 3: phosphogluconate dehydrogenase (NADP(+)-dependent, decarboxylating) (EC 1.1.1.44). Genes: CUREI_05980 (A0A077HKD2)
  6-phospho-D-gluconate + NADP(+) = D-ribulose 5-phosphate + CO2 + NADPH [RHEA:10116]
